DUMP biosynthesis in Klebsiella aerogenes KCTC 2190

Class: Pyrimidine metabolism. Proteins placed by automatic annotation (unreviewed entries).

Sub-pathway: dUMP from dCTP (dUTP route)
Step 1 of 2: dCTP deaminase (EC 3.5.4.13). Genes: dcd (EAE_23565, A0A0H3FUX0)
  dCTP + H2O + H(+) = dUTP + NH4(+) [RHEA:22680]
Step 2 of 2: dUTP diphosphatase (EC 3.6.1.23). Genes: dut (EAE_06400, A0A0H3FU09)
  dUTP + H2O = dUMP + diphosphate + H(+) [RHEA:10248]
